Acetyl-CoA biosynthesis in Pseudomonas multiresinivorans

Class: Metabolic intermediate biosynthesis. Proteins placed by automatic annotation (unreviewed entries).

Sub-pathway: acetyl-CoA from acetate
Step 1 of 2: acetate kinase (EC 2.7.2.1). Genes: ackA (G4G71_08515, A0A7Z3BJA3)
  acetate + ATP = acetyl phosphate + ADP [RHEA:11352]
Step 2 of 2: phosphate acetyltransferase (EC 2.3.1.8). Genes: pta (G4G71_08510, A0A7Z3BJA0)
  acetyl-CoA + phosphate = acetyl phosphate + CoA [RHEA:19521]
